L-phenylalanine biosynthesis in Methanosarcina siciliae T4/M

Class: Amino-acid biosynthesis. Proteins placed by automatic annotation (unreviewed entries).

Sub-pathway: phenylpyruvate from prephenate
Step 1 of 1: prephenate dehydratase (EC 4.2.1.51). Genes: MSSIT_2627 (A0A0E3L8Y8)
  prephenate + H(+) = 3-phenylpyruvate + CO2 + H2O [RHEA:21648]
